RNA processing > pre-RNA splicing > U2-type-intron-specific major spliceosome > U6-associated LSm accessory ribonucleoprotein complex > component LSm4
Physcomitrium patens, MapMan bin assignment (MapMan store resource 542)

Identifier: 16.1.1.7.4
Parent bin: RNA processing > pre-RNA splicing > U2-type-intron-specific major spliceosome > U6-associated LSm accessory ribonucleoprotein complex

Genes assigned to this bin (2):
- pp3c14_11180v3.1
- pp3c1_35400v3.1
